# One carbon pool by folate - Brevibacillus sedimenti
KEGG pathway ased00670
Organism: Brevibacillus sedimenti (Prokaryotes > Bacteria > Bacilli > Brevibacillus)
Genes are placed on KEGG's reference pathway by orthology. The organism may not use every step.
Only part of this genome's gene assignments is listed here.
Class: Metabolism > Metabolism of cofactors and vitamins

C1-unit interconversion, prokaryotes (module M00140, partly present)
Step 1: Tetrahydrofolate <=> 5,10-Methylenetetrahydrofolate. 5,10-Methylenetetrahydrofolate + Glycine + H2O <=> Tetrahydrofolate + L-Serine (R00945, EC 2.1.2.1). Catalysed by glycine hydroxymethyltransferase: IRT44_04185.
Step 2: 5,10-Methylenetetrahydrofolate <=> 5,10-Methenyltetrahydrofolate. 5,10-Methylenetetrahydrofolate + NADP+ <=> 5,10-Methenyltetrahydrofolate + NADPH (R01220, EC 1.5.1.5). Catalysed by methylenetetrahydrofolate dehydrogenase (NADP+) / methenyltetrahydrofolate cyclohydrolase: folD (IRT44_13755).
Step 3: 5,10-Methenyltetrahydrofolate <=> 10-Formyltetrahydrofolate. 5,10-Methenyltetrahydrofolate + H2O <=> 10-Formyltetrahydrofolate + H+ (R01655, EC 3.5.4.9). Catalysed by methylenetetrahydrofolate dehydrogenase (NADP+) / methenyltetrahydrofolate cyclohydrolase: folD.
Step 4: 10-Formyltetrahydrofolate <=> Tetrahydrofolate. Reaction R00943.

Methionine degradation (module M00035, partly present)
Step 1: L-Methionine => S-Adenosyl-L-methionine. Orthophosphate + Diphosphate + S-Adenosyl-L-methionine <=> ATP + L-Methionine + H2O (R00177, EC 2.5.1.6). Catalysed by S-adenosylmethionine synthetase: IRT44_03765.
Step 2: S-Adenosyl-L-methionine => S-Adenosyl-L-homocysteine. Reaction R04858.
Step 3: S-Adenosyl-L-homocysteine => L-Homocysteine. S-Adenosyl-L-homocysteine + H2O <=> Adenosine + L-Homocysteine (R00192, EC 3.13.2.1). Catalysed by adenosylhomocysteinase: IRT44_18520.
Step 4: L-Serine + L-Homocysteine => L-Cystathionine. Reaction R01290.

Further reactions
  L-Cystathionine => L-Cysteine. L-Cystathionine + H2O <=> L-Cysteine + Ammonia + 2-Oxobutanoate (R01001, EC 4.4.1.1). Catalysed by cystathionine gamma-lyase / homocysteine desulfhydrase: IRT44_02020.
  5-Methyltetrahydrofolate <=> Tetrahydrofolate. 5-Methyltetrahydrofolate + L-Homocysteine <=> Tetrahydrofolate + L-Methionine (R00946, EC 2.1.1.13). Catalysed by 5-methyltetrahydrofolate--homocysteine methyltransferase: metH (IRT44_13135); methionine synthase / methylenetetrahydrofolate reductase (NADH): IRT44_13140.
  Tetrahydrofolate <=> 5,10-Methylenetetrahydrofolate. [Protein]-S8-aminomethyldihydrolipoyllysine + Tetrahydrofolate <=> Dihydrolipoylprotein + 5,10-Methylenetetrahydrofolate + Ammonia (R04125, EC 2.1.2.10). Catalysed by glycine cleavage system T protein (aminomethyltransferase): gcvT (IRT44_13555).
  5,10-Methylenetetrahydrofolate <=> Dihydrofolate. dUMP + 5,10-Methylenetetrahydrofolate <=> Dihydrofolate + dTMP (R02101, EC 2.1.1.45). Catalysed by thymidylate synthase: IRT44_01325.
  Dihydrofolate <=> Tetrahydrofolate. Tetrahydrofolate + NAD+ <=> Dihydrofolate + NADH + H+ (R00936, EC 1.5.1.3). Catalysed by dihydrofolate reductase: IRT44_01320.
  Dihydrofolate <=> Tetrahydrofolate. Tetrahydrofolate + NADP+ <=> Dihydrofolate + NADPH + H+ (R00939, EC 1.5.1.3). Catalysed by dihydrofolate reductase: IRT44_01320.
  5,10-Methylenetetrahydrofolate => 5-Methyltetrahydrofolate. 5-Methyltetrahydrofolate + NAD+ <=> 5,10-Methylenetetrahydrofolate + NADH + H+ (R07168, EC 1.5.1.54). Catalysed by methionine synthase / methylenetetrahydrofolate reductase (NADH): IRT44_13140.
  5,10-Methenyltetrahydrofolate => Folinic acid. Folinic acid <=> 5,10-Methenyltetrahydrofolate + H2O (R02300, EC 2.1.2.10). Catalysed by glycine cleavage system T protein (aminomethyltransferase): gcvT.
  Folinic acid => 5,10-Methenyltetrahydrofolate. ATP + Folinic acid + H+ <=> ADP + Orthophosphate + 5,10-Methenyltetrahydrofolate (R02301, EC 6.3.3.2). Catalysed by 5-formyltetrahydrofolate cyclo-ligase: IRT44_07425.
  5,10-Methenyltetrahydrofolate => Tetrahydrofolate. 5'-Phosphoribosylglycinamide + 5,10-Methenyltetrahydrofolate + H2O <=> 5'-Phosphoribosyl-N-formylglycinamide + Tetrahydrofolate (R04326, EC 2.1.2.2). Catalysed by phosphoribosylglycinamide formyltransferase 1: purN (IRT44_07925).
  10-Formyltetrahydrofolate => Tetrahydrofolate. 10-Formyltetrahydrofolate + H2O <=> Formate + Tetrahydrofolate (R00944, EC 3.5.1.10). Catalysed by formyltetrahydrofolate deformylase: purU (IRT44_02775).
  10-Formyltetrahydrofolate <=> Tetrahydrofolate. 10-Formyltetrahydrofolate + 5'-Phosphoribosylglycinamide <=> Tetrahydrofolate + 5'-Phosphoribosyl-N-formylglycinamide (R04325, EC 2.1.2.2). Catalysed by phosphoribosylglycinamide formyltransferase 1: purN.
  10-Formyltetrahydrofolate <=> Tetrahydrofolate. 10-Formyltetrahydrofolate + 1-(5'-Phosphoribosyl)-5-amino-4-imidazolecarboxamide <=> Tetrahydrofolate + 1-(5'-Phosphoribosyl)-5-formamido-4-imidazolecarboxamide (R04560, EC 2.1.2.3). Catalysed by phosphoribosylaminoimidazolecarboxamide formyltransferase / IMP cyclohydrolase: purH (IRT44_07940).
  Folate => Tetrahydrofolate. Tetrahydrofolate + 2 NAD+ <=> Folate + 2 NADH + 2 H+ (R00937, EC 1.5.1.3). Catalysed by dihydrofolate reductase: IRT44_01320.
  Folate => Tetrahydrofolate. Tetrahydrofolate + 2 NADP+ <=> Folate + 2 NADPH + 2 H+ (R00940, EC 1.5.1.3). Catalysed by dihydrofolate reductase: IRT44_01320.
  Folate <=> Dihydrofolate. Dihydrofolate + NAD+ <=> Folate + NADH + H+ (R02235, EC 1.5.1.3). Catalysed by dihydrofolate reductase: IRT44_01320.
  Folate <=> Dihydrofolate. Dihydrofolate + NADP+ <=> Folate + NADPH + H+ (R02236, EC 1.5.1.3). Catalysed by dihydrofolate reductase: IRT44_01320.

Other genes on the map
  gcvPA (IRT44_13560): aminomethyl-transferring glycine dehydrogenase subunit GcvPA [K00282; EC 1.4.4.2]
  gcvPB (IRT44_13565): aminomethyl-transferring glycine dehydrogenase subunit GcvPB [K00283; EC 1.4.4.2]
  lpdA (IRT44_02670): dihydrolipoyl dehydrogenase [K00382; EC 1.8.1.4]
  lpdA (IRT44_13885): dihydrolipoyl dehydrogenase [K00382; EC 1.8.1.4]
  lpdA (IRT44_15815): dihydrolipoyl dehydrogenase [K00382; EC 1.8.1.4]
  gcvH (IRT44_02390): glycine cleavage system H protein [K02437]

Modules complete in this genome
  Glycine cleavage system (M00621)
